Bile acid recycling in Homo sapiens
Subsystem of ecHumanGEM (ecModels, model), a genome-scale metabolic model of Homo sapiens. It holds 57 reactions and 16 genes.

1. HMR_1896
   ATP [cytosol] + bilirubin-bisglucuronoside [cytosol] + H2O [cytosol] -> ADP [cytosol] + bilirubin-bisglucuronoside [extracellular] + H+ [cytosol] + Pi [cytosol]
   Genes: ABCC2 or ABCC1 or ABCC3

2. (No1)
   H2O + sulfoglycolithocholate + 4.2867e-05 prot_P08842 -> glycolithocholate + H+ + sulfate  (cytosol)
   Genes: STS

3. HMR_1853
   ATP [cytosol] + chenodiol [cytosol] + H2O [cytosol] -> ADP [cytosol] + chenodiol [extracellular] + H+ [cytosol] + Pi [cytosol]
   Genes: ABCC2 or ABCC1

4. HMR_1864
   chenodiol [extracellular] + 2 Na+ [extracellular] -> chenodiol [cytosol] + 2 Na+ [cytosol]
   Genes: SLC10A1 or SLC10A2

5. (reversible)
   chenodiol [cytosol] + glutathionyl-leukotriene C4 [extracellular] + HCO3- [extracellular] -> chenodiol [extracellular] + glutathionyl-leukotriene C4 [cytosol] + HCO3- [cytosol]
   Genes: SLC7A9 or SLCO1A2 or SLCO1B3

6. HMR_1886
   chenodiol [extracellular] + glutathionyl-leukotriene C4 [cytosol] + HCO3- [cytosol] -> chenodiol [cytosol] + glutathionyl-leukotriene C4 [extracellular] + HCO3- [extracellular]
   Genes: SLC7A9 or SLCO1A2 or SLCO1B3

7. (reversible)
   chenodiol [cytosol] + HCO3- [extracellular] + S-glutathionyl-2-4-dinitrobenzene [extracellular] -> chenodiol [extracellular] + HCO3- [cytosol] + S-glutathionyl-2-4-dinitrobenzene [cytosol]
   Genes: SLC7A9 or SLCO1A2 or SLCO1B3

8. HMR_1887
   chenodiol [extracellular] + HCO3- [cytosol] + S-glutathionyl-2-4-dinitrobenzene [cytosol] -> chenodiol [cytosol] + HCO3- [extracellular] + S-glutathionyl-2-4-dinitrobenzene [extracellular]
   Genes: SLC7A9 or SLCO1A2 or SLCO1B3

9. (reversible)
   chenodiol [cytosol] + HCO3- [extracellular] + S-glutathionyl-ethacrynic acid [extracellular] -> chenodiol [extracellular] + HCO3- [cytosol] + S-glutathionyl-ethacrynic acid [cytosol]
   Genes: SLC7A9 or SLCO1A2 or SLCO1B3

10. HMR_1888
   chenodiol [extracellular] + HCO3- [cytosol] + S-glutathionyl-ethacrynic acid [cytosol] -> chenodiol [cytosol] + HCO3- [extracellular] + S-glutathionyl-ethacrynic acid [extracellular]
   Genes: SLC7A9 or SLCO1A2 or SLCO1B3

11. (reversible)
   cholate [cytosol] + GSH [extracellular] + HCO3- [extracellular] -> cholate [extracellular] + GSH [cytosol] + HCO3- [cytosol]
   Genes: SLC7A9 or SLCO1A2 or SLCO1B3

12. HMR_1875
   cholate [extracellular] + GSH [cytosol] + HCO3- [cytosol] -> cholate [cytosol] + GSH [extracellular] + HCO3- [extracellular]
   Genes: SLC7A9 or SLCO1A2 or SLCO1B3

13. (reversible)
   cholate [cytosol] + glutathionyl-leukotriene C4 [extracellular] + HCO3- [extracellular] -> cholate [extracellular] + glutathionyl-leukotriene C4 [cytosol] + HCO3- [cytosol]
   Genes: SLC7A9 or SLCO1A2 or SLCO1B3

14. HMR_1880
   cholate [extracellular] + glutathionyl-leukotriene C4 [cytosol] + HCO3- [cytosol] -> cholate [cytosol] + glutathionyl-leukotriene C4 [extracellular] + HCO3- [extracellular]
   Genes: SLC7A9 or SLCO1A2 or SLCO1B3

15. (reversible)
   cholate [cytosol] + HCO3- [extracellular] + S-glutathionyl-2-4-dinitrobenzene [extracellular] -> cholate [extracellular] + HCO3- [cytosol] + S-glutathionyl-2-4-dinitrobenzene [cytosol]
   Genes: SLC7A9 or SLCO1A2 or SLCO1B3

16. HMR_1881
   cholate [extracellular] + HCO3- [cytosol] + S-glutathionyl-2-4-dinitrobenzene [cytosol] -> cholate [cytosol] + HCO3- [extracellular] + S-glutathionyl-2-4-dinitrobenzene [extracellular]
   Genes: SLC7A9 or SLCO1A2 or SLCO1B3

17. (reversible)
   cholate [cytosol] + HCO3- [extracellular] + S-glutathionyl-ethacrynic acid [extracellular] -> cholate [extracellular] + HCO3- [cytosol] + S-glutathionyl-ethacrynic acid [cytosol]
   Genes: SLC7A9 or SLCO1A2 or SLCO1B3

18. HMR_1882
   cholate [extracellular] + HCO3- [cytosol] + S-glutathionyl-ethacrynic acid [cytosol] -> cholate [cytosol] + HCO3- [extracellular] + S-glutathionyl-ethacrynic acid [extracellular]
   Genes: SLC7A9 or SLCO1A2 or SLCO1B3

19. (reversible)
   glycocholate [cytosol] + GSH [extracellular] + HCO3- [extracellular] -> glycocholate [extracellular] + GSH [cytosol] + HCO3- [cytosol]
   Genes: SLC7A9 or SLCO1A2 or SLCO1B3

20. HMR_1862
   glycocholate [extracellular] + Na+ [extracellular] -> glycocholate [cytosol] + Na+ [cytosol]
   Genes: SLC10A1 or SLC10A2

21. HMR_1868
   ATP [cytosol] + glycocholate [cytosol] + H2O [cytosol] -> ADP [cytosol] + glycocholate [extracellular] + H+ [cytosol] + Pi [cytosol]
   Genes: ABCB11 or ABCC3 or ABCC4 or SLC51A or SLC51B or ABCC11

22. HMR_1863
   glycocholate [extracellular] + 2 Na+ [extracellular] -> glycocholate [cytosol] + 2 Na+ [cytosol]
   Genes: SLC10A1 or SLC10A2

23. (reversible)
   glutathionyl-leukotriene C4 [extracellular] + glycocholate [cytosol] + HCO3- [extracellular] -> glutathionyl-leukotriene C4 [cytosol] + glycocholate [extracellular] + HCO3- [cytosol]
   Genes: SLC7A9 or SLCO1A2 or SLCO1B3

24. HMR_1883
   glutathionyl-leukotriene C4 [cytosol] + glycocholate [extracellular] + HCO3- [cytosol] -> glutathionyl-leukotriene C4 [extracellular] + glycocholate [cytosol] + HCO3- [extracellular]
   Genes: SLC7A9 or SLCO1A2 or SLCO1B3

25. (reversible)
   glutathionyl-leukotriene C4 [extracellular] + HCO3- [extracellular] + taurocholate [cytosol] -> glutathionyl-leukotriene C4 [cytosol] + HCO3- [cytosol] + taurocholate [extracellular]
   Genes: SLC7A9 or SLCO1A2 or SLCO1B3

26. HMR_1889
   glutathionyl-leukotriene C4 [cytosol] + HCO3- [cytosol] + taurocholate [extracellular] -> glutathionyl-leukotriene C4 [extracellular] + HCO3- [extracellular] + taurocholate [cytosol]
   Genes: SLC7A9 or SLCO1A2 or SLCO1B3

27. (reversible)
   glutathionyl-leukotriene C4 [extracellular] + HCO3- [extracellular] + taurochenodeoxycholate [cytosol] -> glutathionyl-leukotriene C4 [cytosol] + HCO3- [cytosol] + taurochenodeoxycholate [extracellular]
   Genes: SLC7A9 or SLCO1A2 or SLCO1B3

28. HMR_1892
   glutathionyl-leukotriene C4 [cytosol] + HCO3- [cytosol] + taurochenodeoxycholate [extracellular] -> glutathionyl-leukotriene C4 [extracellular] + HCO3- [extracellular] + taurochenodeoxycholate [cytosol]
   Genes: SLC7A9 or SLCO1A2 or SLCO1B3

29. (reversible)
   GSH [extracellular] + HCO3- [extracellular] + taurocholate [cytosol] -> GSH [cytosol] + HCO3- [cytosol] + taurocholate [extracellular]
   Genes: SLC7A9 or SLCO1A2 or SLCO1B3

30. HMR_1876
   glycocholate [extracellular] + GSH [cytosol] + HCO3- [cytosol] -> glycocholate [cytosol] + GSH [extracellular] + HCO3- [extracellular]
   Genes: SLC7A9 or SLCO1A2 or SLCO1B3

31. (reversible)
   glycocholate [cytosol] + HCO3- [extracellular] + S-glutathionyl-2-4-dinitrobenzene [extracellular] -> glycocholate [extracellular] + HCO3- [cytosol] + S-glutathionyl-2-4-dinitrobenzene [cytosol]
   Genes: SLC7A9 or SLCO1A2 or SLCO1B3

32. HMR_1884
   glycocholate [extracellular] + HCO3- [cytosol] + S-glutathionyl-2-4-dinitrobenzene [cytosol] -> glycocholate [cytosol] + HCO3- [extracellular] + S-glutathionyl-2-4-dinitrobenzene [extracellular]
   Genes: SLC7A9 or SLCO1A2 or SLCO1B3

33. (reversible)
   glycocholate [cytosol] + HCO3- [extracellular] + S-glutathionyl-ethacrynic acid [extracellular] -> glycocholate [extracellular] + HCO3- [cytosol] + S-glutathionyl-ethacrynic acid [cytosol]
   Genes: SLC7A9 or SLCO1A2 or SLCO1B3

34. HMR_1885
   glycocholate [extracellular] + HCO3- [cytosol] + S-glutathionyl-ethacrynic acid [cytosol] -> glycocholate [cytosol] + HCO3- [extracellular] + S-glutathionyl-ethacrynic acid [extracellular]
   Genes: SLC7A9 or SLCO1A2 or SLCO1B3

35. (reversible)
   GSH [extracellular] + HCO3- [extracellular] + taurochenodeoxycholate [cytosol] -> GSH [cytosol] + HCO3- [cytosol] + taurochenodeoxycholate [extracellular]
   Genes: SLC7A9 or SLCO1A2 or SLCO1B3

36. HMR_1877
   GSH [cytosol] + HCO3- [cytosol] + taurocholate [extracellular] -> GSH [extracellular] + HCO3- [extracellular] + taurocholate [cytosol]
   Genes: SLC7A9 or SLCO1A2 or SLCO1B3

37. (reversible)
   HCO3- [extracellular] + S-glutathionyl-2-4-dinitrobenzene [extracellular] + taurocholate [cytosol] -> HCO3- [cytosol] + S-glutathionyl-2-4-dinitrobenzene [cytosol] + taurocholate [extracellular]
   Genes: SLC7A9 or SLCO1A2 or SLCO1B3

38. HMR_1879
   GSH [cytosol] + HCO3- [cytosol] + taurochenodeoxycholate [extracellular] -> GSH [extracellular] + HCO3- [extracellular] + taurochenodeoxycholate [cytosol]
   Genes: SLC7A9 or SLCO1A2 or SLCO1B3

39. (reversible)
   HCO3- [extracellular] + S-glutathionyl-ethacrynic acid [extracellular] + taurocholate [cytosol] -> HCO3- [cytosol] + S-glutathionyl-ethacrynic acid [cytosol] + taurocholate [extracellular]
   Genes: SLC7A9 or SLCO1A2 or SLCO1B3

40. HMR_1890
   HCO3- [cytosol] + S-glutathionyl-2-4-dinitrobenzene [cytosol] + taurocholate [extracellular] -> HCO3- [extracellular] + S-glutathionyl-2-4-dinitrobenzene [extracellular] + taurocholate [cytosol]
   Genes: SLC7A9 or SLCO1A2 or SLCO1B3

41. (reversible)
   HCO3- [extracellular] + S-glutathionyl-2-4-dinitrobenzene [extracellular] + taurochenodeoxycholate [cytosol] -> HCO3- [cytosol] + S-glutathionyl-2-4-dinitrobenzene [cytosol] + taurochenodeoxycholate [extracellular]
   Genes: SLC7A9 or SLCO1A2 or SLCO1B3

42. HMR_1891
   HCO3- [cytosol] + S-glutathionyl-ethacrynic acid [cytosol] + taurocholate [extracellular] -> HCO3- [extracellular] + S-glutathionyl-ethacrynic acid [extracellular] + taurocholate [cytosol]
   Genes: SLC7A9 or SLCO1A2 or SLCO1B3

43. (reversible)
   HCO3- [extracellular] + S-glutathionyl-ethacrynic acid [extracellular] + taurochenodeoxycholate [cytosol] -> HCO3- [cytosol] + S-glutathionyl-ethacrynic acid [cytosol] + taurochenodeoxycholate [extracellular]
   Genes: SLC7A9 or SLCO1A2 or SLCO1B3

44. HMR_1893
   HCO3- [cytosol] + S-glutathionyl-2-4-dinitrobenzene [cytosol] + taurochenodeoxycholate [extracellular] -> HCO3- [extracellular] + S-glutathionyl-2-4-dinitrobenzene [extracellular] + taurochenodeoxycholate [cytosol]
   Genes: SLC7A9 or SLCO1A2 or SLCO1B3

45. HMR_1872
   ATP [cytosol] + H2O [cytosol] + taurochenodeoxycholate [cytosol] -> ADP [cytosol] + H+ [cytosol] + Pi [cytosol] + taurochenodeoxycholate [extracellular]
   Genes: ABCB11 or ABCC1 or ABCC3 or ABCC4 or SLC51A or SLC51B

46. HMR_1866
   2 Na+ [extracellular] + taurochenodeoxycholate [extracellular] -> 2 Na+ [cytosol] + taurochenodeoxycholate [cytosol]
   Genes: SLC10A1 or SLC10A2

47. HMR_1894
   HCO3- [cytosol] + S-glutathionyl-ethacrynic acid [cytosol] + taurochenodeoxycholate [extracellular] -> HCO3- [extracellular] + S-glutathionyl-ethacrynic acid [extracellular] + taurochenodeoxycholate [cytosol]
   Genes: SLC7A9 or SLCO1A2 or SLCO1B3

48. HMR_1870
   ATP [cytosol] + H2O [cytosol] + taurocholate [cytosol] -> ADP [cytosol] + H+ [cytosol] + Pi [cytosol] + taurocholate [extracellular]
   Genes: ABCB11 or ABCC3 or ABCC4 or SLC51A or SLC51B or ABCC11

49. HMR_1865
   2 Na+ [extracellular] + taurocholate [extracellular] -> 2 Na+ [cytosol] + taurocholate [cytosol]
   Genes: SLC10A1 or SLC10A2

50. HMR_1867
   glycochenodeoxycholate [extracellular] + 2 Na+ [extracellular] -> glycochenodeoxycholate [cytosol] + 2 Na+ [cytosol]
   Genes: SLC10A1 or SLC10A2

51. HMR_1874
   ATP [cytosol] + glycochenodeoxycholate [cytosol] + H2O [cytosol] -> ADP [cytosol] + glycochenodeoxycholate [extracellular] + H+ [cytosol] + Pi [cytosol]
   Genes: ABCB11 or ABCC3 or ABCC4 or SLC51A or SLC51B

52. (arm)
   AMP + choloyl-CoA + PPi -> pmet_HMR_1848  (endoplasmic reticulum)
   Genes: SLC27A5 or SLC27A2

53. (No1)
   4.6296e-05 prot_Q9Y2P5 [cytosol] + pmet_HMR_1848 [endoplasmic reticulum] -> ATP [endoplasmic reticulum] + cholate [endoplasmic reticulum] + CoA [endoplasmic reticulum]
   Genes: SLC27A5

54. (reversible) (arm)
   ATP + cholate + CoA -> pmet_HMR_1848_REV  (endoplasmic reticulum)
   Genes: SLC27A5 or SLC27A2

55. (reversible) (No1)
   4.6296e-05 prot_Q9Y2P5 [cytosol] + pmet_HMR_1848_REV [endoplasmic reticulum] -> AMP [endoplasmic reticulum] + choloyl-CoA [endoplasmic reticulum] + PPi [endoplasmic reticulum]
   Genes: SLC27A5

56. (reversible) (No2)
   4.6296e-05 prot_O14975 [cytosol] + pmet_HMR_1848_REV [endoplasmic reticulum] -> AMP [endoplasmic reticulum] + choloyl-CoA [endoplasmic reticulum] + PPi [endoplasmic reticulum]
   Genes: SLC27A2

57. (No2)
   4.6296e-05 prot_O14975 [cytosol] + pmet_HMR_1848 [endoplasmic reticulum] -> ATP [endoplasmic reticulum] + cholate [endoplasmic reticulum] + CoA [endoplasmic reticulum]
   Genes: SLC27A2

Genes: ABCC2, ABCC1, SLC10A1, SLC10A2, ABCB11, ABCC3, ABCC4, SLC51A, SLC51B, ABCC11, SLC7A9, SLCO1A2, SLCO1B3, STS, SLC27A5, SLC27A2